A KEGG organism pathway
Organism: Echinicola marina (Prokaryotes > Bacteria > Bacteroidota > Echinicola)
Projected from a reference pathway through KEGG orthologs, so not all of it need apply to this organism.

Genes:
- rpoB (KZP23_01230): DNA-directed RNA polymerase subunit beta [K03043; EC 2.7.7.6]
- rpoC (KZP23_01225): DNA-directed RNA polymerase subunit beta' [K03046; EC 2.7.7.6]
- KZP23_01060: DNA-directed RNA polymerase subunit alpha [K03040; EC 2.7.7.6]

The pathway described above: RNA polymerase - Echinicola marina
KEGG pathway emai03020
Class: Genetic Information Processing > Transcription
